Organism: Magnolia biondii
Source: MapMan bin assignment (PLAZA 5.0)

Genes assigned to this bin (2):
- MBI19_g21645_MAGBIO
- MBI19_g46385_MAGBIO

MapMan bin: Solute transport > channels > mechanosensitive ion channel (Piezo)
Identifier: 24.3.17
Parent bin: Solute transport > channels
